alpha-Linolenic acid metabolism - Polaribacter litorisediminis
KEGG pathway plit00592
Organism: Polaribacter litorisediminis (Prokaryotes > Bacteria > Bacteroidota > Polaribacter)
Projected from a reference pathway through KEGG orthologs, so not all of it need apply to this organism.
Class: Metabolism > Lipid metabolism

## Reactions
3-Oxo-OPC8-CoA => OPC6-CoA. OPC6-CoA + Acetyl-CoA <=> CoA + 3-Oxo-OPC8-CoA (R07891, EC 2.3.1.16). Catalysed by acetyl-CoA acyltransferase: K8354_10185.
3-Oxo-OPC6-CoA => OPC4-CoA. OPC4-CoA + Acetyl-CoA <=> CoA + 3-Oxo-OPC6-CoA (R07895, EC 2.3.1.16). Catalysed by acetyl-CoA acyltransferase: K8354_10185.
3-Oxo-OPC4-CoA => (+)-7-Isojasmonic acid CoA. (+)-7-Isojasmonic acid CoA + Acetyl-CoA <=> CoA + 3-Oxo-OPC4-CoA (R07899, EC 2.3.1.16). Catalysed by acetyl-CoA acyltransferase: K8354_10185.
